EMBL GEMs Nocardia terpenica IFM 0406: Valine, leucine, and isoleucine metabolism
Organism: Nocardia terpenica IFM 0406
18 reactions and 22 genes.
The model file names no subsystems; reactions are grouped by the subsystem or pathway that their identifiers have in BiGG, VMH, KEGG or MetaCyc, so a group may be only a fragment of its pathway.

- H2O + (S)-3-Hydroxyisobutyryl-CoA -> CoA + H+ + 3-Hydroxy-2-methylpropanoate in the cytosol. 3-hydroxyisobutyryl-CoA hydrolase (EC 3.1.2.4), encoded by WP_067578996.1.
- NAD+ + 3-Hydroxy-2-methylpropanoate -> H+ + NADH + (S)-Methylmalonate semialdehyde in the cytosol. 3-hydroxyisobutyrate dehydrogenase (EC 1.1.1.35), encoded by WP_067581977.1.
- H+ + 2 Pyruvate -> (S)-2-Acetolactate + CO2 in the cytosol. Acetolactate synthase (EC 2.2.1.6), encoded by WP_067579086.1 or WP_067581348.1 or (WP_067578478.1 and ilvN) or (ilvN and WP_067588780.1).
- O2 + 2 Isobutyryl-CoA -> 2 H2O + 2 2-Methylprop-2-enoyl-CoA in the cytosol. Acyl CoA dehydrogenase  isobutyryl CoA (EC 1.3.99.2), encoded by WP_067594010.1 or WP_082871336.1.
- (R)-2,3-Dihydroxy-3-methylbutanoate -> 3-Methyl-2-oxobutanoate + H2O in the cytosol. Dihydroxy-acid dehydratase (2,3-dihydroxy-3-methylbutanoate) (EC 4.2.1.9), encoded by WP_067578474.1.
- 3-Methyl-2-oxobutanoate + Acetyl-CoA + H2O -> 3-Carboxy-3-hydroxy-4-methylpentanoate + CoA + H+ in the cytosol. 2-isopropylmalate synthase (EC 2.3.3.13), encoded by WP_067580355.1.
- 2-Isopropylmaleate + H2O <-> 3-Carboxy-3-hydroxy-4-methylpentanoate in the cytosol. 2-isopropylmalate hydratase (EC 4.2.1.33), encoded by (WP_067578529.1 and leuD) or (WP_067590940.1 and WP_067590943.1).
- 2-Oxoglutarate + L-Valine <-> 3-Methyl-2-oxobutanoate + L-Glutamate in the cytosol. Valine transaminase (EC 2.6.1.6), encoded by WP_067591892.1 or WP_082870943.1.
- 2-Oxoglutarate + L-Isoleucine <-> (S)-3-Methyl-2-oxopentanoate + L-Glutamate in the cytosol. Isoleucine transaminase (EC 2.6.1.42), encoded by WP_067591892.1 or WP_082870943.1.
- 2-Oxoglutarate + L-Leucine <-> 4-Methyl-2-oxopentanoate + L-Glutamate in the cytosol. Leucine transaminase (EC 2.6.1.67), encoded by WP_067591892.1.
- 4-Methyl-2-oxopentanoate + L-Glutamate -> 2-Oxoglutarate + L-Leucine in the cytosol. Leucine transaminase (irreversible) (EC 2.6.1.67), encoded by WP_082870943.1.
- 3-Carboxy-2-hydroxy-4-methylpentanoate + NAD+ -> 3-Carboxy-4-methyl-2-oxopentanoate + H+ + NADH in the cytosol. 3-isopropylmalate dehydrogenase (EC 1.1.1.85), encoded by WP_067584552.1.
- 3-Carboxy-4-methyl-2-oxopentanoate + H+ -> 4-Methyl-2-oxopentanoate + CO2 in the cytosol. 2-Oxo-4-methyl-3-carboxypentanoate decarboxylation (EC 1.1.1.85), spontaneous (no gene).
- 3-Carboxy-2-hydroxy-4-methylpentanoate <-> 2-Isopropylmaleate + H2O in the cytosol. 3-isopropylmalate dehydratase (EC 4.2.1.33), encoded by (WP_067578529.1 and leuD) or (WP_067590940.1 and WP_067590943.1).
- L-Threonine -> 2-Oxobutanoate + Ammonium in the cytosol. L-threonine deaminase (EC 4.3.1.19), encoded by WP_067591163.1 or WP_067591580.1 or WP_082870989.1.
- 2-Oxobutanoate + H+ + Pyruvate -> (S)-2-Aceto-2-hydroxybutanoate + CO2 in the cytosol. 2-aceto-2-hydroxybutanoate synthase (EC 2.2.1.6), no gene assigned.
- (S)-2-Aceto-2-hydroxybutanoate + H+ + NADPH <-> (R)-2,3-Dihydroxy-3-methylpentanoate + NADP+ in the cytosol. Ketol-acid reductoisomerase (2-Acetolactate) (EC 1.1.1.86), encoded by WP_067578482.1.
- (R)-2,3-Dihydroxy-3-methylpentanoate -> (S)-3-Methyl-2-oxopentanoate + H2O in the cytosol. Dihydroxy-acid dehydratase (2,3-dihydroxy-3-methylpentanoate) (EC 4.2.1.9), encoded by WP_067578474.1.